Pathway: Flagellar assembly - Caproicibacterium lactatifermentans
KEGG pathway clf02040
Organism: Caproicibacterium lactatifermentans (Prokaryotes > Bacteria > Clostridia > Caproicibacterium)
The steps and any description are KEGG's general ones. This genome's genes are matched to them by orthology.
Only part of this genome's gene assignments is listed here.
Class: Cellular Processes > Cell motility

Genes:
- rpoD (GJQ69_08070): RNA polymerase primary sigma factor [K03086]
